Organism: Flammeovirga MY04, genome GCF_001682195.2 (Bacteroidota); 10 of 11 orthologous groups of one pathway present.

- PrsA, Phosphoribosylpyrophosphate synthetase (COG0462; EC 2.7.6.1): MY04_RS15405 (WP_066211006.1, 307 aa)
  D-ribose 5-phosphate + ATP = 5-phospho-alpha-D-ribose 1-diphosphate + AMP + H(+)
- HisG, ATP phosphoribosyltransferase (COG0040; EC 2.4.2.17): MY04_RS06675 (WP_101958133.1, 286 aa)
  1-(5-phospho-beta-D-ribosyl)-ATP + diphosphate = 5-phospho-alpha-D-ribose 1-diphosphate + ATP
- HisI1, Phosphoribosyl-AMP cyclohydrolase (COG0139; EC 3.5.4.19): MY04_RS04120 (WP_084005760.1, 131 aa), MY04_RS19250 (WP_066212373.1, 137 aa)
  1-(5-phospho-beta-D-ribosyl)-5'-AMP + H2O = 1-(5-phospho-beta-D-ribosyl)-5-[(5-phospho-beta-D-ribosylamino)methylideneamino]imidazole-4-carboxamide
- HisA, Phosphoribosylformimino-5-aminoimidazole carboxamide ribonucleotide (ProFAR) isomerase (COG0106; EC 5.3.1.16): MY04_RS09295 (WP_066208913.1, 244 aa)
  1-(5-phospho-beta-D-ribosyl)-5-[(5-phospho-beta-D-ribosylamino)methylideneamino]imidazole-4-carboxamide = 5-[(5-phospho-1-deoxy-D-ribulos-1-ylimino)methylamino]-1-(5-phospho-beta-D-ribosyl)imidazole-4-carboxamide
- HisF, Imidazole glycerol-phosphate, synthase subunit (COG0107; EC 4.3.2.10): MY04_RS08365 (WP_066208561.1, 253 aa)
  5-[(5-phospho-1-deoxy-D-ribulos-1-ylimino)methylamino]-1-(5-phospho-beta-D-ribosyl)imidazole-4-carboxamide + L-glutamine = D-erythro-1-(imidazol-4-yl)glycerol 3-phosphate + 5-amino-1-(5-phospho-beta-D-ribosyl)imidazole-4-carboxamide + L-glutamate + H(+)
- HisH, Imidazole glycerol-phosphate synthase, glutamine amidotransferase subunit (COG0118; EC 4.3.2.10): MY04_RS09290 (WP_066208911.1, 195 aa)
  5-[(5-phospho-1-deoxy-D-ribulos-1-ylimino)methylamino]-1-(5-phospho-beta-D-ribosyl)imidazole-4-carboxamide + L-glutamine = D-erythro-1-(imidazol-4-yl)glycerol 3-phosphate + 5-amino-1-(5-phospho-beta-D-ribosyl)imidazole-4-carboxamide + L-glutamate + H(+)
- HisB2, Imidazole glycerol-phosphate dehydratase (COG0131; EC 4.2.1.19): MY04_RS16985 (WP_066211627.1, 370 aa)
  D-erythro-1-(imidazol-4-yl)glycerol 3-phosphate = 3-(imidazol-4-yl)-2-oxopropyl phosphate + H2O
- HisB1/GmhB, Histidinol phosphatase, HAD superfamily (COG0241; EC 3.1.3.15): MY04_RS14520 (WP_066210687.1, 176 aa), MY04_RS16985 (WP_066211627.1, 370 aa)
  L-histidinol phosphate + H2O = L-histidinol + phosphate
- HIS2, Histidinol phosphatase, PHP family (COG1387; EC 3.1.3.15): MY04_RS09365 (WP_066208933.1, 286 aa), MY04_RS16075 (WP_066211257.1, 562 aa)
  L-histidinol phosphate + H2O = L-histidinol + phosphate
- HisD, Histidinol dehydrogenase (COG0141; EC 1.1.1.23): MY04_RS06680 (WP_066207893.1, 428 aa)
  L-histidinol + 2 NAD(+) + H2O = L-histidine + 2 NADH + 3 H(+)
Not found in this genome: HisI2 (COG0140)

Pathway or system: Histidine biosynthesis.
